Organism: Oryza punctata. Proteins placed by automatic annotation (unreviewed entries).

Sub-pathway: 2-dehydro-3-deoxy-D-gluconate from pectin
Step 1 of 5: pectinesterase (EC 3.1.1.11). Genes: OPUNC01G08310 (A0A0E0JG24), OPUNC01G09600 (A0A0E0JGH7), OPUNC01G12330 (A0A0E0JHI2), OPUNC01G12840 (A0A0E0JHP8), OPUNC01G12860 (A0A0E0JHQ0), OPUNC01G15400 (A0A0E0JIJ4), OPUNC01G23890 (A0A0E0JLI5), OPUNC01G32640 (A0A0E0JPP4), OPUNC01G38050 (A0A0E0JRT3), OPUNC02G11290 (A0A0E0JYL0), OPUNC02G32300 (A0A0E0K612), OPUNC03G13690 (A0A0E0KCM6), OPUNC03G14360 (A0A0E0KCV2), OPUNC03G19380 (A0A0E0KER7), OPUNC04G11360 (A0A0E0KQX3), OPUNC04G12700 (A0A0E0KRE6), OPUNC04G18740 (A0A0E0KTN5), OPUNC04G24480 (A0A0E0KVU6), OPUNC05G11590 (A0A0E0L1J3), OPUNC05G20720 (A0A0E0L4T1), OPUNC07G20230 (A0A0E0LN47), OPUNC07G23230 (A0A0E0LP75), OPUNC07G24610 (A0A0E0LPR0), OPUNC07G25550 (A0A0E0LQ33), OPUNC08G05850 (A0A0E0LSC6), OPUNC08G05980 (A0A0E0LSE0), OPUNC08G14610 (A0A0E0LVG0), OPUNC08G14620 (A0A0E0LVG1), OPUNC09G09810 (A0A0E0M1K4), OPUNC09G16920 (A0A0E0M449), OPUNC11G04190 (A0A0E0MCY3), OPUNC11G14430 (A0A0E0MGG7), OPUNC11G19360 (A0A0E0MI76), OPUNC11G19400 (A0A0E0MI82), OPUNC12G14380 (A0A0E0MNM5)
  [(1->4)-alpha-D-galacturonosyl methyl ester](n) + n H2O = [(1->4)-alpha-D-galacturonosyl](n) + n methanol + n H(+) [RHEA:22380]

Not placed at a step:
Other members. Genes: OPUNC01G19340 (A0A0E0JJX0), OPUNC01G35260 (A0A0E0JQQ9), OPUNC02G07670 (A0A0E0JXA7), OPUNC04G01590 (A0A0E0KMG2), OPUNC05G08740 (A0A0E0L0K6), OPUNC06G02690 (A0A0E0L7P8), OPUNC06G02720 (A0A0E0L7Q3), OPUNC06G05750 (A0A0E0L8W2), OPUNC06G17690 (A0A0E0LD02), OPUNC07G23240 (A0A0E0LP76), OPUNC08G05970 (A0A0E0LSD9), OPUNC08G08500 (A0A0E0LTB6), OPUNC09G16920 (A0A0E0M448), OPUNC10G08270 (A0A0E0M7J6), OPUNC10G10510 (A0A0E0M8C1), OPUNC11G05330 (A0A0E0MDC8), OPUNC11G18380 (A0A0E0MHV9)

Pathway: pectin degradation (glycan metabolism) in Oryza punctata.
